UDP-N-acetyl-alpha-D-glucosamine biosynthesis in Aureimonas ureilytica

Class: Nucleotide-sugar biosynthesis. Proteins placed by automatic annotation (unreviewed entries).

Sub-pathway: UDP-N-acetyl-alpha-D-glucosamine from N-acetyl-alpha-D-glucosamine 1-phosphate
Step 1 of 1: UDP-N-acetylglucosamine diphosphorylase (EC 2.7.7.23); glucosamine-1-phosphate N-acetyltransferase (EC 2.3.1.157). Genes: glmU (NS365_01060, A0A147DBK5)
  N-acetyl-alpha-D-glucosamine 1-phosphate + UTP + H(+) = UDP-N-acetyl-alpha-D-glucosamine + diphosphate [RHEA:13509]
  alpha-D-glucosamine 1-phosphate + acetyl-CoA = N-acetyl-alpha-D-glucosamine 1-phosphate + CoA + H(+) [RHEA:13725]
